One subsystem of Gut microbiome atlas model msp_0604, a genome-scale metabolic model of Dorea sp. CAG:105 (metagenomic species pangenome msp_0604): 14 reactions.
The model file names no subsystems; reactions are grouped by the subsystem or pathway that their identifiers have in BiGG, VMH, KEGG or MetaCyc, so a group may be only a fragment of its pathway.

reaction | equation | compartment | EC | gene rule | PMID
ATP:D-ribose 5-phosphotransferase | ATP + D-Ribose -> ADP + ribose-5-phosphate | cytosol | 2.7.1.15 | - | -
ATP:D-ribose-5-phosphate pyrophosphotransferase | ATP + ribose-5-phosphate -> AMP + PRPP | cytosol | 2.7.6.1 | - | -
D-Ribose-5-phosphate ketol-isomerase | ribose-5-phosphate <-> D-Ribulose5-phosphate | cytosol | 5.3.1.6 | - | -
D-Ribulose-5-phosphate 3-epimerase | D-Ribulose5-phosphate <-> D-Xylulose5-phosphate | cytosol | 5.1.3.1 | - | -
D-Ribose 1,5-phosphomutase | Ribose 1-phosphate <-> ribose-5-phosphate | cytosol | 5.4.2.2, 5.4.2.7 | - | -
ATP:2-dehydro-3-deoxy-D-gluconate 6-phosphotransferase | ATP + 2-keto-3-deoxygluconate -> ADP + 2-Keto-3-deoxy-6-phosphogluconate | cytosol | 2.7.1.45 | - | -
ATP:D-Gluconate 6-phosphotransferase | ATP + GLCN -> ADP + 6-Phospho-D-gluconate | cytosol | 2.7.1.12 | - | -
6-Phospho-D-glucono-1,5-lactone lactonohydrolase | H2O + 6-phospho-D-glucono-1-5-lactone -> H+ + 6-Phospho-D-gluconate | cytosol | 3.1.1.31 | - | -
2-Deoxy-D-ribose 1-phosphate 1,5-phosphomutase | deoxyribose-1-phosphate <-> deoxyribose-5-phosphate | cytosol | 5.4.2.7 | - | -
2-Deoxy-D-ribose-5-phosphate acetaldehyde-lyase | deoxyribose-5-phosphate <-> Acetaldehyde + Glyceraldehyde3-phosphate | cytosol | 4.1.2.4 | - | -
Sedoheptulose-7-phosphate:D-glyceraldehyde-3-phosphate | Glyceraldehyde3-phosphate + Sedoheptulose7-phosphate -> ribose-5-phosphate + D-Xylulose5-phosphate | cytosol | 2.2.1.1 | - | -
Sedoheptulose-7-phosphate:D-glyceraldehyde-3-phosphate | Glyceraldehyde3-phosphate + Sedoheptulose7-phosphate <-> D-fructose-6-phosphate + D-Erythrose4-phosphate | cytosol | 2.2.1.2 | - | -
Deoxyribokinase | ADP + deoxyribose-5-phosphate <-> ATP + Thyminose | cytosol | 2.7.1.15 | - | -
glycerate kinase | ATP + Glycerate -> ADP + 2-Phospho-D-glycerate | cytosol | 2.7.1.31 | - | -

Subsystem: Pentose phosphate pathway